Organism: Daedalea quercina L-15889. Proteins placed by automatic annotation (unreviewed entries).

Sub-pathway: D-glucuronate from myo-inositol
Step 1 of 1: inositol oxygenase (EC 1.13.99.1). Genes: DAEQUDRAFT_234284 (A0A165QVB8)
  myo-inositol + O2 = D-glucuronate + H2O + H(+) [RHEA:23696]

Pathway: myo-inositol degradation into D-glucuronate (polyol metabolism) in Daedalea quercina L-15889.
